ecModel (Yeast-Species-GEMs, ec_Kluyveromyces_lactis_GEM): 2-Oxocarboxylic acid metabolism
Organism: Kluyveromyces lactis
92 reactions and 36 genes.

reaction | equation | compartment | EC | gene rule | PMID
2-methylcitrate synthase | H2O + oxaloacetate + propionyl-CoA => 2-methylcitrate + CoA + H+ | mitochondrion | 2.3.3.1 | CIT3 | -
homocitrate synthase | 2-oxoglutarate + acetyl-CoA + H2O => CoA + H+ + homocitrate | nucleus | 2.3.3.14 | KLLA0_E23695g or LYS20 | -
isocitrate dehydrogenase (NADP+), peroxisomal | isocitrate + NADP(+) => 2-oxoglutarate + CO2 + NADPH | peroxisome | 1.1.1.42 | IDP3 | -
aspartate transaminase | 2-oxoglutarate + L-aspartate => L-glutamate + oxaloacetate | peroxisome | 2.6.1.1 | AAT2 | -
tyrosine transaminase | 3-(4-hydroxyphenyl)pyruvate + L-glutamate => 2-oxoglutarate + L-tyrosine | peroxisome | 2.6.1.1 | AAT2 | -
L-erythro-4-hydroxyglutamate:2-oxoglutarate aminotransferase | 2-oxoglutarate + erythro-4-hydroxy-L-glutamic acid => 4-hydroxy-2-oxoglutarate + L-glutamate | peroxisome | 2.6.1.1 | AAT2 | -
aspartate transaminase (reversible) | L-glutamate + oxaloacetate => 2-oxoglutarate + L-aspartate | peroxisome | 2.6.1.1 | AAT2 | -
citrate synthase, peroxisomal | acetyl-CoA + H2O + oxaloacetate => citrate + CoA + H+ | peroxisome | 2.3.3.16 | CIT2 | -
2-oxo-4-methyl-3-carboxypentanoate decarboxylation (No1) | (2S)-2-isopropyl-3-oxosuccinate [mitochondrion] + H+ [mitochondrion] + 2.2474e-07 prot_Q6CX88 [cytoplasm] => 4-methyl-2-oxopentanoate [mitochondrion] + CO2 [mitochondrion] | several | - | BAT1 | -
leucine transaminase (reversible) (No1) | 4-methyl-2-oxopentanoate [mitochondrion] + L-glutamate [mitochondrion] + 2.584e-07 prot_Q6CX88 [cytoplasm] => 2-oxoglutarate [mitochondrion] + L-leucine [mitochondrion] | several | - | BAT1 | -
L-alanine transaminase | 2-oxoglutarate + L-alanine => L-glutamate + pyruvate | mitochondrion | 2.6.1.2 | KLLA0_F19162g | -
L-alanine transaminase (reversible) | L-glutamate + pyruvate => 2-oxoglutarate + L-alanine | mitochondrion | 2.6.1.2 | KLLA0_F19162g | -
homocitrate synthase | 2-oxoglutarate + acetyl-CoA + H2O => CoA + H+ + homocitrate | mitochondrion | 2.3.3.14 | KLLA0_E23695g or LYS20 | -
2-methylcitrate dehydratase (No1) | homocitrate [mitochondrion] + 0.00011111 prot_Q6CT61 [cytoplasm] => but-1-ene-1,2,4-tricarboxylic acid [mitochondrion] + H2O [mitochondrion] | several | - | LYS4 | -
homoacontinate hydratase (arm) | but-1-ene-1,2,4-tricarboxylic acid + H2O => pmet_r_0542 | mitochondrion | - | ACO2 or LYS4 | -
homoacontinate hydratase (No1) | pmet_r_0542 [mitochondrion] + 0.00037037 prot_Q6CSW5 [cytoplasm] => homoisocitrate [mitochondrion] | several | - | ACO2 | -
homoisocitrate dehydrogenase | homoisocitrate + NAD => 2-oxoadipic acid + CO2 + H+ + NADH | mitochondrion | 1.1.1.87 | LYS12 | -
homoacontinate hydratase (reversible) (arm) | homoisocitrate => pmet_r_0542_REV | mitochondrion | - | ACO2 or LYS4 | -
homoacontinate hydratase (reversible) (No1) | 1.382e-10 prot_Q6CSW5 [cytoplasm] + pmet_r_0542_REV [mitochondrion] => but-1-ene-1,2,4-tricarboxylic acid [mitochondrion] + H2O [mitochondrion] | several | - | ACO2 | -
2-methylcitrate dehydratase (reversible) (No1) | but-1-ene-1,2,4-tricarboxylic acid [mitochondrion] + H2O [mitochondrion] + 0.00011111 prot_Q6CT61 [cytoplasm] => homocitrate [mitochondrion] | several | - | LYS4 | -
homoacontinate hydratase (reversible) (No2) | 0.00011111 prot_Q6CT61 [cytoplasm] + pmet_r_0542_REV [mitochondrion] => but-1-ene-1,2,4-tricarboxylic acid [mitochondrion] + H2O [mitochondrion] | several | - | LYS4 | -
homoacontinate hydratase (No2) | 0.00011111 prot_Q6CT61 [cytoplasm] + pmet_r_0542 [mitochondrion] => homoisocitrate [mitochondrion] | several | - | LYS4 | -
isoleucine transaminase (No1) | 2-oxoglutarate [mitochondrion] + L-isoleucine [mitochondrion] + 2.584e-07 prot_Q6CX88 [cytoplasm] => (S)-3-methyl-2-oxopentanoate [mitochondrion] + L-glutamate [mitochondrion] | several | - | BAT1 | -
isoleucine transaminase (reversible) (No1) | (S)-3-methyl-2-oxopentanoate [mitochondrion] + L-glutamate [mitochondrion] + 2.584e-07 prot_Q6CX88 [cytoplasm] => 2-oxoglutarate [mitochondrion] + L-isoleucine [mitochondrion] | several | - | BAT1 | -
L-erythro-4-hydroxyglutamate:2-oxoglutarate aminotransferase (No1) | 2-oxoglutarate [mitochondrion] + erythro-4-hydroxy-L-glutamic acid [mitochondrion] + 8.6266e-07 prot_Q6CK45 [cytoplasm] => 4-hydroxy-2-oxoglutarate [mitochondrion] + L-glutamate [mitochondrion] | several | - | AAT1 | -
acteylornithine transaminase (No1) | 2-acetamido-5-oxopentanoate [mitochondrion] + L-glutamate [mitochondrion] + 0.00017921 prot_O14433 [cytoplasm] => 2-oxoglutarate [mitochondrion] + N(2)-acetyl-L-ornithine [mitochondrion] | several | - | ARG8 | -
leucine transaminase (No1) | 2-oxoglutarate [mitochondrion] + L-leucine [mitochondrion] + 3.0933e-07 prot_Q6CX88 [cytoplasm] => 4-methyl-2-oxopentanoate [mitochondrion] + L-glutamate [mitochondrion] | several | - | BAT1 | -
aspartate transaminase (No1) | L-glutamate [mitochondrion] + oxaloacetate [mitochondrion] + 4.8393e-07 prot_Q6CK45 [cytoplasm] => 2-oxoglutarate [mitochondrion] + L-aspartate [mitochondrion] | several | - | AAT1 | -
valine transaminase, mitochondiral (No1) | 2-oxoglutarate [mitochondrion] + L-valine [mitochondrion] + 2.2474e-07 prot_Q6CX88 [cytoplasm] => 3-methyl-2-oxobutanoate [mitochondrion] + L-glutamate [mitochondrion] | several | - | BAT1 | -
2-isopropylmalate synthase | 3-methyl-2-oxobutanoate + acetyl-CoA + H2O => 2-isopropylmalate + CoA + H+ | mitochondrion | 2.3.3.13 | KLLA0_F23529g | -
valine transaminase, mitochondiral (reversible) (No1) | 3-methyl-2-oxobutanoate [mitochondrion] + L-glutamate [mitochondrion] + 2.584e-07 prot_Q6CX88 [cytoplasm] => 2-oxoglutarate [mitochondrion] + L-valine [mitochondrion] | several | - | BAT1 | -
N-acteylglutamate synthase (arm) | acetyl-CoA + L-glutamate => pmet_r_0761 | mitochondrion | - | ARG2 or ARG7 | -
N-acteylglutamate synthase (No1) | pmet_r_0761 [mitochondrion] + 0.0012626 prot_Q6CRT7 [cytoplasm] => CoA [mitochondrion] + H+ [mitochondrion] + N-acetyl-L-glutamate [mitochondrion] | several | - | ARG2 | -
acetylglutamate kinase | ATP + N-acetyl-L-glutamate => ADP + N-acetyl-L-gamma-glutamyl phosphate | mitochondrion | 1.2.1.38, 2.7.2.8 | ARG5,6 | -
N-acetyl-g-glutamyl-phosphate reductase | H+ + N-acetyl-L-gamma-glutamyl phosphate + NADPH => 2-acetamido-5-oxopentanoate + NADP(+) + phosphate | mitochondrion | 1.2.1.38, 2.7.2.8 | ARG5,6 | -
isocitrate dehydrogenase (No1) | isocitrate [mitochondrion] + NADP(+) [mitochondrion] + 4.7646e-06 prot_Q6CKA1 [cytoplasm] => 2-oxoglutarate [mitochondrion] + CO2 [mitochondrion] + NADPH [mitochondrion] | several | - | IDP1 | -
N-acteylglutamate synthase (reversible) (arm) | CoA + H+ + N-acetyl-L-glutamate => pmet_r_0761_REV | mitochondrion | - | ARG2 or ARG7 | -
N-acteylglutamate synthase (reversible) (No1) | 0.00035613 prot_Q6CRT7 [cytoplasm] + pmet_r_0761_REV [mitochondrion] => acetyl-CoA [mitochondrion] + L-glutamate [mitochondrion] | several | - | ARG2 | -
citrate synthase | acetyl-CoA + H2O + oxaloacetate => citrate + CoA + H+ | mitochondrion | 2.3.3.1 | CIT1 or CIT3 | -
citrate to cis-aconitate(3-) | citrate => cis-aconitate + H2O | mitochondrion | 4.2.1.3 | ACO1 | -
cis-aconitate(3-) to isocitrate | cis-aconitate + H2O => isocitrate | mitochondrion | 4.2.1.3 | ACO1 | -
cis-aconitate(3-) to isocitrate (reversible) | isocitrate => cis-aconitate + H2O | mitochondrion | 4.2.1.3 | ACO1 | -
citrate to cis-aconitate(3-) (reversible) | cis-aconitate + H2O => citrate | mitochondrion | 4.2.1.3 | ACO1 | -
isocitrate dehydrogenase (NAD+) (No1) | isocitrate [mitochondrion] + NAD [mitochondrion] + 9.2593e-06 prot_O94229 [cytoplasm] + 9.2593e-06 prot_O94230 [cytoplasm] => 2-oxoglutarate [mitochondrion] + CO2 [mitochondrion] + NADH [mitochondrion] | several | - | IDH1 and IDH2 | -
ornithine transacetylase (No1) | L-glutamate [mitochondrion] + N(2)-acetyl-L-ornithine [mitochondrion] + 0.0012626 prot_Q6CII9 [cytoplasm] => N-acetyl-L-glutamate [mitochondrion] + ornithine [mitochondrion] | several | - | ARG7 | -
N-acteylglutamate synthase (reversible) (No2) | 0.00035613 prot_Q6CII9 [cytoplasm] + pmet_r_0761_REV [mitochondrion] => acetyl-CoA [mitochondrion] + L-glutamate [mitochondrion] | several | - | ARG7 | -
N-acteylglutamate synthase (No2) | pmet_r_0761 [mitochondrion] + 0.0012626 prot_Q6CII9 [cytoplasm] => CoA [mitochondrion] + H+ [mitochondrion] + N-acetyl-L-glutamate [mitochondrion] | several | - | ARG7 | -
2-aceto-2-hydroxybutanoate synthase (arm) | 2-oxobutanoate + H+ + pyruvate => pmet_r_0016 | mitochondrion | - | (ILV6 and ILV2) or ILV2 | -
2-aceto-2-hydroxybutanoate synthase (No1) | pmet_r_0016 [mitochondrion] + 1.7253e-05 prot_Q6CKA0 [cytoplasm] + 1.7253e-05 prot_Q6CVE8 [cytoplasm] => (S)-2-acetyl-2-hydroxybutanoate [mitochondrion] + CO2 [mitochondrion] | several | - | ILV6 and ILV2 | -
ketol-acid reductoisomerase (2-aceto-2-hydroxybutanoate) (No1) | (S)-2-acetyl-2-hydroxybutanoate [mitochondrion] + H+ [mitochondrion] + NADPH [mitochondrion] + 0.00028345 prot_Q6CY71 [cytoplasm] => (2R,3R)-2,3-dihydroxy-3-methylpentanoate [mitochondrion] + NADP(+) [mitochondrion] | several | - | ILV5 | -
dihydroxy-acid dehydratase (2,3-dihydroxy-3-methylpentanoate) | (2R,3R)-2,3-dihydroxy-3-methylpentanoate => (S)-3-methyl-2-oxopentanoate + H2O | mitochondrion | 4.2.1.9 | ILV3 | -
2-aceto-2-hydroxybutanoate synthase (No2) | pmet_r_0016 [mitochondrion] + 1.7253e-05 prot_Q6CVE8 [cytoplasm] => (S)-2-acetyl-2-hydroxybutanoate [mitochondrion] + CO2 [mitochondrion] | several | - | ILV2 | -
acetolactate synthase (arm) | H+ + 2 pyruvate => pmet_r_0097 | mitochondrion | - | (ILV6 and ILV2) or ILV2 | -
acetolactate synthase (No1) | 3.4507e-05 prot_Q6CKA0 [cytoplasm] + 3.4507e-05 prot_Q6CVE8 [cytoplasm] + pmet_r_0097 [mitochondrion] => 2-acetyllactic acid [mitochondrion] + CO2 [mitochondrion] | several | - | ILV6 and ILV2 | -
acetohydroxy acid isomeroreductase (No1) | 2-acetyllactic acid [mitochondrion] + H+ [mitochondrion] + NADPH [mitochondrion] + 0.00028345 prot_Q6CY71 [cytoplasm] => (R)-2,3-dihydroxy-3-methylbutanoate [mitochondrion] + NADP(+) [mitochondrion] | several | - | ILV5 | -
dihydroxy-acid dehydratase (2,3-dihydroxy-3-methylbutanoate) | (R)-2,3-dihydroxy-3-methylbutanoate => 3-methyl-2-oxobutanoate + H2O | mitochondrion | 4.2.1.9 | ILV3 | -
acetolactate synthase (No2) | 3.4507e-05 prot_Q6CVE8 [cytoplasm] + pmet_r_0097 [mitochondrion] => 2-acetyllactic acid [mitochondrion] + CO2 [mitochondrion] | several | - | ILV2 | -
2-aminoadipate transaminase | 2-oxoadipic acid + L-glutamate => 2-oxoglutarate + L-2-aminoadipate | cytoplasm | 2.6.1.39, 2.6.1.57, 2.6.1.7 | KLLA0_E00969g or ARO8 or BNA3 | -
isoleucine transaminase | 2-oxoglutarate + L-isoleucine => (S)-3-methyl-2-oxopentanoate + L-glutamate | cytoplasm | 2.6.1.42 | BAT2 | -
isoleucine transaminase (reversible) | (S)-3-methyl-2-oxopentanoate + L-glutamate => 2-oxoglutarate + L-isoleucine | cytoplasm | 2.6.1.42 | BAT2 | -
L-erythro-4-hydroxyglutamate:2-oxoglutarate aminotransferase | 2-oxoglutarate + erythro-4-hydroxy-L-glutamic acid => 4-hydroxy-2-oxoglutarate + L-glutamate | cytoplasm | 2.6.1.1 | AAT2 | -
tyrosine transaminase | 3-(4-hydroxyphenyl)pyruvate + L-glutamate => 2-oxoglutarate + L-tyrosine | cytoplasm | 2.6.1.39, 2.6.1.57 | ARO8 | -
leucine transaminase | 2-oxoglutarate + L-leucine => 4-methyl-2-oxopentanoate + L-glutamate | cytoplasm | 2.6.1.42 | BAT2 | -
leucine transaminase (reversible) | 4-methyl-2-oxopentanoate + L-glutamate => 2-oxoglutarate + L-leucine | cytoplasm | 2.6.1.42 | BAT2 | -
phenylalanine transaminase | 2-oxoglutarate + L-phenylalanine => keto-phenylpyruvate + L-glutamate | cytoplasm | 2.6.1.39, 2.6.1.57 | ARO8 | -
phenylalanine transaminase (reversible) | keto-phenylpyruvate + L-glutamate => 2-oxoglutarate + L-phenylalanine | cytoplasm | 2.6.1.39, 2.6.1.57 | ARO8 | -
tryptophan transaminase | 2-oxoglutarate + L-tryptophan => indole-3-pyruvate + L-glutamate | cytoplasm | 2.6.1.39, 2.6.1.57 | ARO8 | -
valine transaminase (reversible) | 3-methyl-2-oxobutanoate + L-glutamate => 2-oxoglutarate + L-valine | cytoplasm | 2.6.1.42 | BAT2 | -
valine transaminase | 2-oxoglutarate + L-valine => 3-methyl-2-oxobutanoate + L-glutamate | cytoplasm | 2.6.1.42 | BAT2 | -
2-isopropylmalate synthase | 3-methyl-2-oxobutanoate + acetyl-CoA + H2O => 2-isopropylmalate + CoA + H+ | cytoplasm | 2.3.3.13 | KLLA0_F23529g or LEU9 | -
2-isopropylmalate hydratase (reversible) (No1) | 2-isopropylmalate + 2.9965e-05 prot_Q6CXX1 => 2-isopropylmaleic acid + H2O | cytoplasm | - | LEU1 | -
2-isopropylmalate hydratase (No1) | 2-isopropylmaleic acid + H2O + 2.9965e-05 prot_Q6CXX1 => 2-isopropylmalate | cytoplasm | - | LEU1 | -
3-isopropylmalate dehydratase (reversible) (No1) | 2-isopropylmaleic acid + H2O + 2.9965e-05 prot_Q6CXX1 => (2R,3S)-3-isopropylmalate | cytoplasm | - | LEU1 | -
3-isopropylmalate dehydratase (No1) | (2R,3S)-3-isopropylmalate + 2.9965e-05 prot_Q6CXX1 => 2-isopropylmaleic acid + H2O | cytoplasm | - | LEU1 | -
3-isopropylmalate dehydrogenase (No1) | (2R,3S)-3-isopropylmalate + NAD + 3.0694e-05 prot_P23390 => (2S)-2-isopropyl-3-oxosuccinate + H+ + NADH | cytoplasm | - | LEU3 | -
2-oxo-4-methyl-3-carboxypentanoate decarboxylation | (2S)-2-isopropyl-3-oxosuccinate + H+ => 4-methyl-2-oxopentanoate + CO2 | cytoplasm | 2.6.1.42 | BAT2 | -
aspartate transaminase (reversible) (arm) | L-glutamate + oxaloacetate => pmet_r_0216_REV | cytoplasm | - | AAT2 or AAT1 | -
aspartate transaminase (reversible) (No1) | 4.8393e-07 prot_Q6CJL3 + pmet_r_0216_REV => 2-oxoglutarate + L-aspartate | cytoplasm | - | AAT2 | -
2-aminoadipate transaminase (reversible) | 2-oxoglutarate + L-2-aminoadipate => 2-oxoadipic acid + L-glutamate | cytoplasm | 2.6.1.39, 2.6.1.57, 2.6.1.7 | KLLA0_E00969g or ARO8 or BNA3 | -
isocitrate dehydrogenase (NADP) (reversible) | 2-oxoglutarate + CO2 + NADPH => isocitrate + NADP(+) | cytoplasm | 1.1.1.42 | IDP2 | -
isocitrate dehydrogenase (NADP) | isocitrate + NADP(+) => 2-oxoglutarate + CO2 + NADPH | cytoplasm | 1.1.1.42 | IDP2 | -
tyrosine transaminase (reversible) | 2-oxoglutarate + L-tyrosine => 3-(4-hydroxyphenyl)pyruvate + L-glutamate | cytoplasm | 2.6.1.39, 2.6.1.57 | ARO8 | -
aspartate transaminase (arm) | 2-oxoglutarate + L-aspartate => pmet_r_0216 | cytoplasm | - | AAT2 or AAT1 | -
aspartate transaminase (No1) | pmet_r_0216 + 8.6266e-07 prot_Q6CJL3 => L-glutamate + oxaloacetate | cytoplasm | - | AAT2 | -
aspartate transaminase (No2) | pmet_r_0216 + 8.6266e-07 prot_Q6CK45 => L-glutamate + oxaloacetate | cytoplasm | - | AAT1 | -
cis-aconitate(3-) to isocitrate (reversible) | isocitrate => cis-aconitate + H2O | cytoplasm | 4.2.1.3 | ACO1 | -
cis-aconitate(3-) to isocitrate | cis-aconitate + H2O => isocitrate | cytoplasm | 4.2.1.3 | ACO1 | -
citrate to cis-aconitate(3-), cytoplasmic (reversible) | cis-aconitate + H2O => citrate | cytoplasm | 4.2.1.3 | ACO1 | -
citrate to cis-aconitate(3-), cytoplasmic | citrate => cis-aconitate + H2O | cytoplasm | 4.2.1.3 | ACO1 | -
aspartate kinase (No1) | ATP + L-aspartate + 1.2237e-06 prot_Q6CID1 => 4-phospho-L-aspartate + ADP | cytoplasm | - | HOM3 | -
aspartate-semialdehyde dehydrogenase | 4-phospho-L-aspartate + H+ + NADPH => L-aspartate 4-semialdehyde + NADP(+) + phosphate | cytoplasm | 1.2.1.11 | HOM2 | -
aspartate transaminase (reversible) (No2) | 4.8393e-07 prot_Q6CK45 + pmet_r_0216_REV => 2-oxoglutarate + L-aspartate | cytoplasm | - | AAT1 | -